L-leucine biosynthesis in Marinobacter adhaerens

Class: Amino-acid biosynthesis. Proteins placed by automatic annotation (unreviewed entries).

Sub-pathway: L-leucine from 3-methyl-2-oxobutanoate
Step 1 of 4: 2-isopropylmalate synthase (EC 2.3.3.13). Genes: leuA (HLV39_08060, A0A851HV44), leuA (HLV39_12895, A0A851I2Q8)
  3-methyl-2-oxobutanoate + acetyl-CoA + H2O = (2S)-2-isopropylmalate + CoA + H(+) [RHEA:21524]
Step 2 of 4: 3-isopropylmalate dehydratase (EC 4.2.1.33). Genes: leuC (HLV39_03050, A0A851HNL9), leuD (HLV39_03055, A0A851HWS7)
  (2R,3S)-3-isopropylmalate = (2S)-2-isopropylmalate [RHEA:32287]
Step 3 of 4: 3-isopropylmalate dehydrogenase (EC 1.1.1.85). Genes: leuB (HLV39_03060, A0A851HKU8)
  (2R,3S)-3-isopropylmalate + NAD(+) = 4-methyl-2-oxopentanoate + CO2 + NADH [RHEA:32271]
Step 4 of 4: branched-chain-amino-acid transaminase (EC 2.6.1.42). Genes: ilvE (HLV39_14555, A0A851I0S6)
  L-leucine + 2-oxoglutarate = 4-methyl-2-oxopentanoate + L-glutamate [RHEA:18321]
  L-valine + 2-oxoglutarate = 3-methyl-2-oxobutanoate + L-glutamate [RHEA:24813]
  L-isoleucine + 2-oxoglutarate = (S)-3-methyl-2-oxopentanoate + L-glutamate [RHEA:24801]
